# Starch and sucrose metabolism - Shewanella benthica
KEGG pathway sbk00500
Organism: Shewanella benthica (Prokaryotes > Bacteria > other Gammaproteobacteria > Shewanella)
The steps and any description are KEGG's general ones. This genome's genes are matched to them by orthology.
Class: Metabolism > Carbohydrate metabolism

Glycogen biosynthesis, glucose-1P => glycogen/starch (module M00854, complete in this genome)
1) D-Glucose 1-phosphate => UDP-glucose. UTP + D-Glucose 1-phosphate <=> Diphosphate + UDP-glucose (R00289, EC 2.7.7.9). Catalysed by UTP--glucose-1-phosphate uridylyltransferase: galU (SHEWBE_3462), galU (SHEWBE_3509).
2) UDP-glucose => Amylose. UDP-glucose + Amylose <=> UDP + Amylose (R00292, EC 2.4.1.11). Catalysed by glycogen synthase: SHEWBE_3439.
3) From the substrate of step 1: D-Glucose 1-phosphate => ADP-glucose. ATP + D-Glucose 1-phosphate <=> Diphosphate + ADP-glucose (R00948, EC 2.7.7.27). Catalysed by glucose-1-phosphate adenylyltransferase: glgC (SHEWBE_1804).
4) ADP-glucose => Amylose. ADP-glucose + Amylose <=> ADP + Amylose (R02421, EC 2.4.1.21). Catalysed by starch synthase: SHEWBE_1805.
5) Amylose <=> Starch (R02110, EC 2.4.1.18). Catalysed by 1,4-alpha-glucan branching enzyme: glgB (SHEWBE_1800).

Glycogen degradation, glycogen => glucose-6P (module M00855, partly present)
1) Starch => D-Glucose 1-phosphate. Starch + Orthophosphate <=> Amylose + D-Glucose 1-phosphate (R02111, EC 2.4.1.1). Catalysed by glycogen phosphorylase: glgP (SHEWBE_1802); 4-alpha-glucanotransferase: malQ (SHEWBE_1799).
2) D-Glucose 1-phosphate <=> D-Glucose 6-phosphate (R08639, EC 5.4.2.2). Catalysed by phosphoglucomutase: pgm (SHEWBE_2817).

Further reactions
* Starch => Maltodextrin. Starch + n H2O <=> (n+1) Maltodextrin (R11261, EC 3.2.1.68). Catalysed by isoamylase: glgX (SHEWBE_1801).
* D-Glucose 6-phosphate <=> D-Fructose 6-phosphate (R00771, EC 5.3.1.9). Catalysed by glucose-6-phosphate isomerase: pgi (SHEWBE_1674).
* alpha,alpha-Trehalose => alpha,alpha'-Trehalose 6-phosphate. alpha,alpha-Trehalose + Protein N(pi)-phospho-L-histidine <=> alpha,alpha'-Trehalose 6-phosphate + Protein histidine (R02780, EC 2.7.1.201). Catalysed by sugar PTS system EIIA component: crr (SHEWBE_2902).
* D-Glucose 1-phosphate + ADP-glucose => alpha-Maltose 1-phosphate. ADP-glucose + D-Glucose 1-phosphate <=> ADP + alpha-Maltose 1-phosphate (R11530, EC 2.4.1.342). Catalysed by alpha-maltose-1-phosphate synthase: SHEWBE_3441.
* Maltose => Maltose 6'-phosphate. Protein N(pi)-phospho-L-histidine + Maltose <=> Protein histidine + Maltose 6'-phosphate (R04111, EC 2.7.1.208). Catalysed by sugar PTS system EIIA component: crr.
* Maltose => D-Glucose + Amylose. Amylose + n D-Glucose <=> n Maltose (R05196, EC 2.4.1.25). Catalysed by 4-alpha-glucanotransferase: malQ.
* D-Fructose => D-Fructose 6-phosphate. ATP + D-Fructose <=> ADP + D-Fructose 6-phosphate (R00760, EC 2.7.1.4). Catalysed by fructokinase: mak (SHEWBE_3468).

Modules complete in this genome
* Glycogen biosynthesis, glucose-1P => glycogen/starch (M00854)
